Propanoate metabolism - Salimicrobium sp. PL1-032A
KEGG pathway sapl00640
Organism: Salimicrobium sp. PL1-032A (Prokaryotes > Bacteria > Bacilli > Salimicrobium)
The steps and any description are KEGG's general ones. This genome's genes are matched to them by orthology.
Only part of this genome's gene assignments is listed here.
Class: Metabolism > Carbohydrate metabolism

Reactions
- Propanoyl-CoA => (S)-Methylmalonyl-CoA. ATP + Propanoyl-CoA + HCO3- <=> ADP + Orthophosphate + (S)-Methylmalonyl-CoA (R01859, EC 6.4.1.3). Catalysed by propionyl-CoA carboxylase beta subunit: U0355_06695.
- (Z)-But-2-ene-1,2,3-tricarboxylate <=> (2S,3R)-3-Hydroxybutane-1,2,3-tricarboxylate. (2S,3R)-3-Hydroxybutane-1,2,3-tricarboxylate <=> (Z)-But-2-ene-1,2,3-tricarboxylate + H2O (R04425, EC 4.2.1.99). Catalysed by aconitate hydratase A / 2-methylisocitrate dehydratase: acnA (U0355_07385).
- (2S,3R)-3-Hydroxybutane-1,2,3-tricarboxylate <=> Succinate. (2S,3R)-3-Hydroxybutane-1,2,3-tricarboxylate <=> Pyruvate + Succinate (R00409, EC 4.1.3.30). Catalysed by isocitrate/methylisocitrate lyase: aceA (U0355_08590).
- Propanoyl phosphate <=> Propanoyl-CoA. Propanoyl-CoA + Orthophosphate <=> Propanoyl phosphate + CoA (R00921, EC 2.3.1.8). Catalysed by phosphate acetyltransferase: pta (U0355_02935).
- Enzyme N6-(dihydrolipoyl)lysine => Enzyme N6-(lipoyl)lysine. Enzyme N6-(dihydrolipoyl)lysine + NAD+ <=> Enzyme N6-(lipoyl)lysine + NADH + H+ (R07618, EC 1.8.1.4). Catalysed by dihydrolipoyl dehydrogenase: lpdA (U0355_06655), lpdA (U0355_08290).
- Acetyl-CoA => Malonyl-CoA. ATP + Acetyl-CoA + HCO3- <=> ADP + Orthophosphate + Malonyl-CoA (R00742, EC 6.4.1.2). Catalysed by acetyl-CoA carboxylase carboxyl transferase subunit beta: accD (U0355_05435); acetyl-CoA carboxylase biotin carboxyl carrier protein: accB (U0355_06550).
- Succinate <=> Succinyl-CoA. ATP + Succinate + CoA <=> ADP + Orthophosphate + Succinyl-CoA (R00405, EC 6.2.1.5). Catalysed by succinyl-CoA synthetase alpha subunit: sucD (U0355_07725); succinyl-CoA synthetase beta subunit: sucC (U0355_07730).
- 2-Hydroxybutanoic acid <=> 2-Oxobutanoate. 2-Hydroxybutanoic acid + NAD+ <=> 2-Oxobutanoate + NADH + H+ (R01000, EC 1.1.1.27). Catalysed by L-lactate dehydrogenase: U0355_12615.
- Glycerone phosphate => Methylglyoxal. Glycerone phosphate <=> Methylglyoxal + Orthophosphate (R01016, EC 4.2.3.3). Catalysed by methylglyoxal synthase: mgsA (U0355_07060).
